# Vps8
Organism: Rattus norvegicus (translated from human by orthology)
Identifier: A0A8I6AEY8

Regulation collected from pathway and interaction resources:
E2f4 regulates transcription of Vps8 [HTRIdb; PMID 17531812]
Foxp3 regulates transcription of Vps8 [HTRIdb; PMID 20554955]
Binding partners, no direction known: Smad9 [HPRD, SPIKE; PMID 15231748]; Tgfbrap1 [HINT, IntAct; PMID 25266290, 33961781, 35271311]